A KEGG organism pathway
Organism: Peterkaempfera bronchialis (Prokaryotes > Bacteria > Actinomycetota > Peterkaempfera)
Projected from a reference pathway through KEGG orthologs, so not all of it need apply to this organism.

[Reactions]
- L-Glutamate => gamma-L-Glutamyl-L-cysteine. ATP + L-Glutamate + L-Cysteine <=> ADP + Orthophosphate + gamma-L-Glutamyl-L-cysteine (R00894, EC 6.3.2.2). Catalysed by glutamate---cysteine ligase / carboxylate-amine ligase: C7M71_007800, C7M71_028075.
- 5-Oxoproline => L-Glutamate. ATP + 5-Oxoproline + 2 H2O <=> ADP + Orthophosphate + L-Glutamate (R00251, EC 3.5.2.9). Catalysed by 5-oxoprolinase (ATP-hydrolysing) subunit A: C7M71_003255.
- Glutathione => Glutathione disulfide. Hydrogen peroxide + 2 Glutathione <=> Glutathione disulfide + 2 H2O (R00274, EC 1.11.1.9). Catalysed by glutathione peroxidase: C7M71_009425.
- Glutathione => Cys-Gly + L-Glutamate. Glutathione + H2O <=> Cys-Gly + L-Glutamate (R00494, EC 3.4.19.13). Catalysed by gamma-glutamyltranspeptidase / glutathione hydrolase: ggt (C7M71_004960).
- Cys-Gly => Glycine + L-Cysteine. Cys-Gly + H2O <=> L-Cysteine + Glycine (R00899, EC 3.4.11.1, 3.4.11.2). Catalysed by leucyl aminopeptidase: C7M71_016915, C7M71_006660; aminopeptidase N: pepN (C7M71_009090), pepN (C7M71_009135), pepN (C7M71_001645).
- Glutathione + L-Amino acid => (5-L-Glutamyl)-L-amino acid + Cys-Gly. Glutathione + L-Amino acid <=> Cys-Gly + (5-L-Glutamyl)-L-amino acid (R01262, EC 2.3.2.2). Catalysed by gamma-glutamyltranspeptidase / glutathione hydrolase: ggt.
- R-S-Glutathione => R-S-Cysteinylglycine + L-Glutamate. R-S-Glutathione + H2O <=> R-S-Cysteinylglycine + L-Glutamate (R03916, EC 2.3.2.2). Catalysed by gamma-glutamyltranspeptidase / glutathione hydrolase: ggt.
- R-S-Cysteinylglycine => S-Substituted L-cysteine + Glycine. R-S-Cysteinylglycine + H2O <=> S-Substituted L-cysteine + Glycine (R04951, EC 3.4.11.1, 3.4.11.2). Catalysed by leucyl aminopeptidase: C7M71_016915, C7M71_006660; aminopeptidase N: pepN.
- NADP+ => NADPH. Isocitrate + NADP+ <=> 2-Oxoglutarate + CO2 + NADPH + H+ (R00267, EC 1.1.1.42). Catalysed by isocitrate dehydrogenase: C7M71_002470.
- NADP+ => NADPH. 6-Phospho-D-gluconate + NADP+ <=> D-Ribulose 5-phosphate + CO2 + NADPH + H+ (R01528, EC 1.1.1.44). Catalysed by 6-phosphogluconate dehydrogenase: C7M71_003210, gnd (C7M71_015510).
- NADP+ => NADPH. beta-D-Glucose 6-phosphate + NADP+ <=> D-Glucono-1,5-lactone 6-phosphate + NADPH + H+ (R02736, EC 1.1.1.363, 1.1.1.49). Catalysed by glucose-6-phosphate 1-dehydrogenase: C7M71_023495.
- Putrescine => Spermidine. S-Adenosylmethioninamine + Putrescine <=> 5'-Methylthioadenosine + Spermidine (R01920, EC 2.5.1.16). Catalysed by spermidine synthase: C7M71_014350.
- Cadaverine => Aminopropylcadaverine. S-Adenosylmethioninamine + Cadaverine <=> 5'-Methylthioadenosine + Aminopropylcadaverine (R08359, EC 2.5.1.16). Catalysed by spermidine synthase: C7M71_014350.

This pathway is Glutathione metabolism - Peterkaempfera bronchialis.
KEGG pathway stri00480
Class: Metabolism > Metabolism of other amino acids
